Organism: Pan paniscus
Source: Rat Genome Database Pathway Ontology annotations
Evidence codes: ISO sequence orthology

Genes annotated directly (10):
- AKR1A1 (aldo-keto reductase family 1 member A1): ISO PMID:23747692
- AKR1B1 (aldo-keto reductase family 1 member B): ISO PMID:23747692
- AKR1C3 (aldo-keto reductase family 1 member C3): ISO PMID:12432932
- CBR1 (carbonyl reductase 1): ISO PMID:12432932
- HPGDS (hematopoietic prostaglandin D synthase): ISO PMID:22679221
- PRXL2B (peroxiredoxin like 2B): ISO PMID:18006499
- PTGDS (prostaglandin D2 synthase): ISO PMID:22679221
- PTGES (prostaglandin E synthase): ISO PMID:22679221
- PTGES2 (prostaglandin E synthase 2): ISO PMID:22679221
- PTGES3 (prostaglandin E synthase 3): ISO PMID:22679221

Pathway: prostaglandin biosynthetic pathway
Those metabolic reactions involved in the synthesis of prostaglandins - a class of eicosanoid prostanoids with several members, exerting a range of important functions in the immune and cardiovascular systems.
Identifier: PW:0001532
Parent terms: is a prostaglandin metabolic pathway; is a prostanoid biosynthetic pathway
